Fructose and mannose metabolism in unclassified Erysipelotrichaceae (metagenomic species pangenome msp_0837)
Subsystem of Gut microbiome atlas model msp_0837, a genome-scale metabolic model of unclassified Erysipelotrichaceae (metagenomic species pangenome msp_0837). It holds 9 reactions.
The model file names no subsystems; reactions are grouped by the subsystem or pathway that their identifiers have in BiGG, VMH, KEGG or MetaCyc, so a group may be only a fragment of its pathway.

1. alpha-D-Glucose:NADP+ 1-oxidoreductase, EC 1.1.1.21
   NADPH + D-Glucose + H+ -> NADP + Sorbitol  (cytosol)

2. ATP:D-fructose-1-phosphate 6-phosphotransferase, EC 2.7.1.56
   ATP + D-fructose-1-phosphate -> ADP + D-fructose-1,6-bisphosphate  (cytosol)

3. L-Fuculose-1-phosphate lactaldehyde-lyase, EC 4.1.2.17
   L-Fuculose1-phosphate <-> Glycerone-phosphate + L-Lactaldehyde  (cytosol)

4. D-Fructose 1-phosphate D-glyceraldehyde-3-phosphate-lyase, EC 4.1.2.13
   D-fructose-1-phosphate -> Glycerone-phosphate + D-Glyceraldehyde  (cytosol)

5. D-sorbitol-6-phosphate:NAD 2-oxidoreductase, EC 1.1.1.140
   NAD + Sorbitol 6-phosphate <-> NADH + H+ + D-fructose-6-phosphate  (cytosol)

6. Protein-N(pai)-phosphohistidine:sugar N(pai)-phosphotransferase, EC 2.7.1.69
   H+ + D-Mannose + Protein N-pros-phosphohistidine -> D-mannose-6-phosphate + Protein histidine  (cytosol)

7. D-Mannose 6-phosphate 1,6-phosphomutase, EC 5.4.2.8
   D-mannose-6-phosphate <-> D-Mannose1-phosphate  (cytosol)

8. GTP:alpha-D-mannose-1-phosphate guanylyltransferase, EC 2.7.7.13
   GTP + D-Mannose1-phosphate <-> PPi + GDP-mannose  (cytosol)

9. GDPmannose 4,6-hydro-lyase, EC 4.2.1.47
   GDP-mannose -> H2O + GDP-4-dehydro-D-rhamnose  (cytosol)